# Naphthalene degradation - Emergencia timonensis
KEGG pathway etm00626
Organism: Emergencia timonensis (Prokaryotes > Bacteria > Clostridia > Emergencia)
Projected from a reference pathway through KEGG orthologs, so not all of it need apply to this organism.
Class: Metabolism > Xenobiotics biodegradation and metabolism

Reactions:
  1-Hydroxymethylnaphthalene => 1-Naphthaldehyde. 1-Hydroxymethylnaphthalene + NAD+ <=> 1-Naphthaldehyde + NADH + H+ (R06917, EC 1.1.1.1). Catalysed by alcohol dehydrogenase: CE91St48_18480.
  (2-Naphthyl)methanol => 2-Naphthaldehyde. (2-Naphthyl)methanol + NAD+ <=> 2-Naphthaldehyde + NADH + H+ (R06927, EC 1.1.1.1). Catalysed by alcohol dehydrogenase: CE91St48_18480.
